Clusters of the STRING functional association network
Organism: Helianthus annuus

Photosystem II: psbD, lhbA, psbE, psbB, A0A1Y3BTI1, A0A1Y3BTS1, A0A1Y3BTV4, PSBA, A0A1Y3BUI0, PSBA-2, psbD-2, psbH, A0A1Y3BWW6, A0A1Y3BX41, A0A1Y3BX47, A0A1Y3BY63, A0A1Y3BYB7, psbK, PSBK, A0A251RZ46, LHCB4.2, CB25, CB23, A0A251T8H4, A0A251T8X7, A0A251TC63, PSBH, PSBQ, A0A251TFG0, A0A251TFU8, CB4, A0A251TKB3, A0A251TS67, PSBO, LHCB3, A0A251UB63, PSBO-2, PSBP, PSBP-2, A0A251UQX7, A0A251UUY9, PSBP-3, A0A251V362, CB4A, CB23-2, PSBH-2, A0A251VE51, A0A251VES4, PSBB-2, A0A251VHD9, PSBB-3, A0A251VL19, PSBQ-2, A0A251VMS8, A0A251VNM6, PSBK-2, psbA
Photosystem II, and Oxygen evolving activity: psbD, lhbA, psbE, psbB, A0A1Y3BTV4, PSBA, PSBA-2, psbD-2, psbH, A0A1Y3BWW6, A0A1Y3BX41, A0A1Y3BX47, A0A1Y3BYB7, psbK, PSBK, A0A251RZ46, LHCB4.2, CB25, CB23, A0A251T8H4, A0A251T8X7, A0A251TC63, PSBH, PSBQ, A0A251TFG0, A0A251TFU8, CB4, A0A251TS67, PSBO, LHCB3, PSBO-2, PSBP, PSBP-2, A0A251UQX7, PSBP-3, A0A251V362, CB4A, CB23-2, PSBH-2, A0A251VE51, A0A251VES4, PSBB-2, A0A251VHD9, PSBB-3, A0A251VL19, PSBQ-2, A0A251VMS8, A0A251VNM6, PSBK-2, psbA
Mixed, incl. Photosystem II reaction center, and Oxygen evolving activity: psbD, lhbA, psbE, psbB, A0A1Y3BTV4, PSBA, PSBA-2, psbD-2, psbH, A0A1Y3BWW6, A0A1Y3BX41, A0A1Y3BX47, A0A1Y3BYB7, psbK, PSBK, A0A251T8H4, A0A251TC63, PSBH, PSBQ, A0A251TFU8, A0A251TS67, PSBO, PSBO-2, PSBP, PSBP-2, A0A251UQX7, A0A251V362, PSBH-2, A0A251VES4, PSBB-2, A0A251VHD9, PSBB-3, PSBQ-2, A0A251VMS8, A0A251VNM6, PSBK-2, psbA
Mixed, incl. Photosystem II reaction center, and Photosystem II protein D1: psbD, lhbA, psbE, psbB, PSBA, PSBA-2, psbD-2, psbH, A0A1Y3BWW6, A0A1Y3BYB7, PSBK, A0A251T8H4, A0A251TS67, PSBO, PSBP-2, PSBH-2, PSBB-3, PSBQ-2, A0A251VMS8, A0A251VNM6, PSBK-2, psbA
Mixed, incl. Photosystem II reaction center, and Photosystem II protein D1: psbD, lhbA, psbE, psbB, PSBA, psbD-2, A0A1Y3BWW6, A0A251TS67, PSBH-2, A0A251VMS8, A0A251VNM6, PSBK-2, psbA
Photosystem II reaction center, and Photosystem II PsbX: lhbA, A0A251TS67, PSBH-2, A0A251VMS8, PSBK-2
Photosystem II protein D1, and Photosystem II D2 protein: psbD, psbE, psbB, PSBA, psbD-2, psbA
Photosystem II reaction center, and Phosphate ion binding: PSBA-2, psbH, A0A1Y3BYB7, PSBK, A0A251T8H4
Mixed, incl. Photosystem II reaction center, and Phosphate ion binding: A0A1Y3BTV4, A0A1Y3BX41, A0A1Y3BX47, psbK, A0A251TC63, PSBH, A0A251TFU8, A0A251UQX7, A0A251V362, A0A251VES4, A0A251VHD9
Reaction center, and Photosystem II PsbX: psbK, A0A251TC63, PSBH, A0A251UQX7, A0A251V362
Photosynthesis, light harvesting in photosystem I, and Photosystem II PsbW, class 2: A0A251RZ46, LHCB4.2, CB25, CB23, A0A251T8X7, A0A251TFG0, CB4, LHCB3, PSBP-3, CB4A, CB23-2, A0A251VE51, A0A251VL19
Photosynthesis, light harvesting in photosystem I, and Photosystem II PsbO, manganese-stabilising: LHCB4.2, A0A251T8X7, PSBP-3, CB23-2, A0A251VE51, A0A251VL19
Photosynthesis - antenna proteins: A0A251RZ46, CB23, CB4, LHCB3, CB4A
Photosynthetic reaction centre, L/M, and Photosystem I PsaA/PsaB, conserved site: A0A1Y3BTG4, A0A1Y3BTM2, A0A1Y3BTM7, A0A1Y3BTQ2, A0A1Y3BTW2, A0A1Y3BTX2, A0A1Y3BTZ4, A0A1Y3BU16, A0A1Y3BUF4, A0A1Y3BUH0, A0A1Y3BWP9, A0A1Y3BX87, PSAB, A0A1Y3BZ60, A0A251RPR7, A0A251SN81, A0A251SV59, A0A251SY43, A0A251T7T6, A0A251TWK4, A0A251U606, A0A251U6A9, A0A251U945, A0A251UTZ2, A0A251UW90, A0A251V753, A0A251VF88, A0A251VI22
Photosynthetic reaction centre, L/M, and Photosystem I PsaA/PsaB, conserved site: A0A1Y3BTG4, A0A1Y3BTM2, A0A1Y3BTM7, A0A1Y3BTQ2, A0A1Y3BTW2, A0A1Y3BTX2, A0A1Y3BTZ4, A0A1Y3BU16, A0A1Y3BUF4, A0A1Y3BUH0, A0A1Y3BWP9, A0A1Y3BX87, PSAB, A0A1Y3BZ60, A0A251RPR7, A0A251SN81, A0A251SY43, A0A251U606, A0A251U6A9, A0A251UW90, A0A251VF88, A0A251VI22
Photosynthetic reaction centre, L/M, and Photosystem I PsaA/PsaB, conserved site: A0A1Y3BTG4, A0A1Y3BTM7, A0A1Y3BTQ2, A0A1Y3BTW2, A0A1Y3BTX2, A0A1Y3BU16, A0A1Y3BUF4, A0A1Y3BUH0, A0A1Y3BX87, PSAB, A0A251RPR7, A0A251SN81, A0A251SY43, A0A251UW90
Photosynthetic reaction centre, L/M, and Photosystem I PsaA/PsaB, conserved site: A0A1Y3BTG4, A0A1Y3BTX2, A0A1Y3BU16, A0A1Y3BUH0, A0A1Y3BX87, PSAB, A0A251RPR7
Photosynthetic reaction centre protein, and Photosystem I PsaA/PsaB, conserved site: A0A251SV59, A0A251T7T6, A0A251TWK4, A0A251U945, A0A251UTZ2, A0A251V753
Photosystem I, and Photosystem I protein PsaC: psaC, A0A1Y3BTL2, ycf3, A0A1Y3BYF9, PSAD, LHCA2, CB2A, A0A251RS53, PSAF, A0A251S4D5, PSAEA, PSAK, LHCA3, PSAE, A0A251SUG7, PSAL, A0A251T0E7, PSAF-2, A0A251T3E7, A0A251T6R1, PSAE-2, A0A251T8P3, A0A251T9D2, A0A251T9E0, A0A251TGZ3, A0A251TK20, A0A251TRY1, A0A251TTF5, A0A251TTG8, A0A251TYX6, PSAB-2, CB11, PSAG, A0A251U874, LHCA4, A0A251UCS8, CB12, A0A251URA4, A0A251UTM1, PSAG-2, A0A251UVG5, PSAN, PSAK-2, CB22, LHCA6, PSAO, PSAD-2, A0A251VGE5, A0A251VGI1, A0A251VHD7, A0A251VNX9, A0A251VQ35
Photosystem I reaction center, and Photosystem I: psaC, ycf3, A0A1Y3BYF9, PSAD, LHCA2, CB2A, A0A251RS53, PSAF, A0A251S4D5, PSAEA, PSAK, LHCA3, PSAE, PSAL, A0A251T0E7, PSAF-2, A0A251T3E7, PSAE-2, A0A251T9E0, A0A251TGZ3, A0A251TRY1, A0A251TTF5, A0A251TYX6, PSAB-2, CB11, PSAG, A0A251U874, LHCA4, A0A251UCS8, CB12, A0A251UTM1, PSAG-2, A0A251UVG5, PSAN, PSAK-2, CB22, LHCA6, PSAO, PSAD-2, A0A251VGE5, A0A251VGI1, A0A251VNX9
Photosystem I reaction center, and Photosystem I: psaC, ycf3, PSAD, LHCA2, CB2A, A0A251RS53, PSAF, A0A251S4D5, PSAEA, PSAK, LHCA3, PSAE, PSAL, A0A251T0E7, PSAF-2, A0A251T3E7, PSAE-2, A0A251T9E0, A0A251TGZ3, A0A251TRY1, A0A251TTF5, A0A251TYX6, CB11, PSAG, A0A251U874, LHCA4, CB12, A0A251UTM1, PSAG-2, PSAN, PSAK-2, CB22, LHCA6, PSAO, PSAD-2, A0A251VGI1, A0A251VNX9
Photosystem I reaction center, and Photosystem I: psaC, ycf3, PSAD, LHCA2, PSAF, A0A251S4D5, PSAEA, PSAK, LHCA3, PSAE, PSAL, A0A251T0E7, PSAF-2, A0A251T3E7, PSAE-2, A0A251T9E0, A0A251TGZ3, A0A251TRY1, A0A251TYX6, CB11, PSAG, A0A251U874, LHCA4, CB12, A0A251UTM1, PSAG-2, PSAN, PSAK-2, LHCA6, PSAO, PSAD-2, A0A251VNX9
Photosystem I reaction center, and Photosynthesis, light harvesting in photosystem I: PSAD, LHCA2, PSAF, PSAK, LHCA3, PSAE, PSAL, A0A251T0E7, PSAF-2, A0A251T3E7, PSAE-2, A0A251T9E0, A0A251TRY1, A0A251TYX6, CB11, PSAG, A0A251U874, LHCA4, CB12, A0A251UTM1, PSAG-2, PSAN, PSAK-2, LHCA6, PSAO, PSAD-2
Mixed, incl. Photosystem I reaction center, and Photosystem I psaG / psaK: PSAD, PSAF, PSAK, LHCA3, PSAE, PSAL, PSAF-2, A0A251T3E7, PSAE-2, A0A251T9E0, CB11, PSAG, A0A251U874, LHCA4, CB12, A0A251UTM1, PSAG-2, PSAN, PSAK-2, PSAO, PSAD-2
Photosynthesis, light harvesting in photosystem I, and Photosystem I psaG / psaK: LHCA3, A0A251T3E7, A0A251T9E0, CB11, PSAG, A0A251U874, LHCA4, CB12, A0A251UTM1, PSAK-2, PSAO
Photosystem I psaG / psaK, and Photosystem I reaction centre subunit XI: PSAG, A0A251U874, CB12, PSAK-2, PSAO
Photosystem I reaction center, and Photosystem I psaG / psaK: PSAD, PSAF, PSAK, PSAE, PSAL, PSAG-2, PSAN
Photosystem II 10 kDa phosphoprotein, and NADH-quinone oxidoreductase, chain M/4: A0A1Y3BTL2, A0A251T6R1, A0A251TK20, A0A251URA4, A0A251VHD7, A0A251VQ35
Mixed, incl. Photosystem II PsbR, and Photosystem II Pbs27: PSBY, A0A251RPE1, A0A251SH33, PSBR, PPL1, A0A251UWB2, PSB28
Photosystem I PsaA/PsaB: A0A1Y3BTU8, A0A1Y3BUT9, YCF3, A0A1Y3BWA4, A0A1Y3BWS5, A0A1Y3BWU7, A0A1Y3BWZ3, A0A1Y3BX15, A0A1Y3BX93, A0A1Y3BXD0, A0A1Y3BXK1, A0A1Y3BXN1, A0A1Y3BY02, A0A1Y3BYA7, A0A1Y3BZH5, A0A1Y3BZK9, A0A1Y3BZP8, A0A251S1B6, A0A251S8P3, A0A251SDZ2, A0A251SEF3, A0A251SFM4, A0A251SR83, A0A251SVC4, A0A251T9B4, A0A251TA68, A0A251TES5, A0A251TH75, A0A251THH3, A0A251TJ07, A0A251U4R1, CYF-2, YCF3-2, A0A251UY03, A0A251UYN9, A0A251VA73, A0A251VBF2, A0A251VEM7, A0A251VES0, A0A251VGY4, A0A251VHZ7, A0A251VMY3, A0A251VMY7, A0A251VMZ3, A0A251VNJ0, A0A251VS58, A0A251VTK7
Photosystem I PsaA/PsaB, and Apocytochrome F, C-terminal: A0A1Y3BTU8, A0A1Y3BUT9, YCF3, A0A1Y3BWA4, A0A1Y3BWS5, A0A1Y3BWU7, A0A1Y3BWZ3, A0A1Y3BX15, A0A1Y3BX93, A0A1Y3BXD0, A0A1Y3BXK1, A0A1Y3BYA7, A0A1Y3BZK9, A0A1Y3BZP8, A0A251S1B6, A0A251S8P3, A0A251SDZ2, A0A251SR83, A0A251SVC4, A0A251T9B4, A0A251TA68, A0A251TES5, A0A251TH75, A0A251THH3, A0A251TJ07, A0A251U4R1, CYF-2, YCF3-2, A0A251UY03, A0A251UYN9, A0A251VA73, A0A251VBF2, A0A251VEM7, A0A251VES0, A0A251VGY4, A0A251VHZ7, A0A251VMY3, A0A251VMY7, A0A251VMZ3, A0A251VNJ0, A0A251VS58, A0A251VTK7
Photosystem I PsaA/PsaB, and Photosystem I assembly: A0A1Y3BTU8, A0A1Y3BUT9, YCF3, A0A1Y3BWA4, A0A1Y3BWU7, A0A1Y3BWZ3, A0A1Y3BX15, A0A1Y3BXD0, A0A1Y3BXK1, A0A1Y3BYA7, A0A1Y3BZK9, A0A1Y3BZP8, A0A251S1B6, A0A251S8P3, A0A251SDZ2, A0A251SR83, A0A251SVC4, A0A251T9B4, A0A251TA68, A0A251TES5, A0A251TJ07, CYF-2, YCF3-2, A0A251UY03, A0A251UYN9, A0A251VA73, A0A251VBF2, A0A251VEM7, A0A251VES0, A0A251VGY4, A0A251VHZ7, A0A251VMY3, A0A251VMY7, A0A251VMZ3, A0A251VNJ0, A0A251VS58, A0A251VTK7
Photosystem I PsaA/PsaB: A0A1Y3BTU8, A0A1Y3BWA4, A0A1Y3BWU7, A0A1Y3BWZ3, A0A1Y3BX15, A0A1Y3BXD0, A0A1Y3BXK1, A0A1Y3BYA7, A0A1Y3BZK9, A0A1Y3BZP8, A0A251S1B6, A0A251S8P3, A0A251SDZ2, A0A251SVC4, A0A251T9B4, A0A251TES5, CYF-2, YCF3-2, A0A251UY03, A0A251UYN9, A0A251VA73, A0A251VBF2, A0A251VEM7, A0A251VES0, A0A251VGY4, A0A251VMY3, A0A251VMY7, A0A251VMZ3, A0A251VS58, A0A251VTK7
Photosystem I PsaA/PsaB, and Apocytochrome F, C-terminal: A0A1Y3BTU8, A0A1Y3BWU7, A0A1Y3BX15, A0A1Y3BXD0, A0A1Y3BYA7, A0A1Y3BZP8, A0A251S8P3, A0A251SDZ2, A0A251SVC4, A0A251TES5, CYF-2, YCF3-2, A0A251UYN9, A0A251VBF2, A0A251VEM7, A0A251VGY4, A0A251VMZ3, A0A251VS58, A0A251VTK7
Photosystem I PsaA/PsaB: A0A1Y3BWU7, A0A1Y3BX15, A0A1Y3BXD0, A0A1Y3BZP8, A0A251S8P3, A0A251SVC4, A0A251TES5, CYF-2, A0A251UYN9, A0A251VBF2, A0A251VEM7, A0A251VMZ3, A0A251VTK7
Mixed, incl. Integral component of thylakoid membrane, and Photosystem I PsaA: A0A1Y3BWU7, A0A1Y3BX15, A0A1Y3BXD0, A0A251SVC4, CYF-2
Apocytochrome F, C-terminal, and Photosystem I PsaA/PsaB: A0A251S8P3, A0A251TES5, A0A251UYN9, A0A251VEM7, A0A251VMZ3
Photosystem I PsaA/PsaB: A0A1Y3BWA4, A0A1Y3BWZ3, A0A1Y3BZK9, A0A251S1B6, A0A251VA73, A0A251VES0, A0A251VMY3
Photosystem I PsaA, and Apocytochrome F, C-terminal: A0A1Y3BWS5, A0A1Y3BX93, A0A251TH75, A0A251THH3, A0A251U4R1
Ycf4, and Cytochrome c-type biogenesis protein CcsA/CcmC: A0A1Y3BWX3, A0A251RQW2, A0A251TCW4, A0A251TU68, A0A251TVM8, A0A251TZW3, A0A251U249, A0A251U2L6, A0A251VGW7, A0A251VQB7
